Organism: Mycoplasma struthionis. Proteins placed by automatic annotation (unreviewed entries).

Sub-pathway: carbamoyl phosphate from L-arginine
Step 1 of 2: arginine deiminase (EC 3.5.3.6). Genes: arcA (EGN60_01205, A0A3G8LGY9)
  L-arginine + H2O = L-citrulline + NH4(+) [RHEA:19597]

Pathway: L-arginine degradation via ADI pathway (amino-acid degradation) in Mycoplasma struthionis.
